Organism: Altericroceibacterium endophyticum. Proteins placed by automatic annotation (unreviewed entries).

Sub-pathway: CoA from (R)-pantothenate
Step 1 of 5: pantothenate kinase (EC 2.7.1.33). Genes: coaX (GRI91_09520, A0A6I4T799)
  (R)-pantothenate + ATP = (R)-4'-phosphopantothenate + ADP + H(+) [RHEA:16373]
Step 3 of 5: phosphopantothenoylcysteine decarboxylase (EC 4.1.1.36); phosphopantothenate--cysteine ligase (CTP) (EC 6.3.2.5). Genes: coaBC (GRI91_04920, A0A6I4T2H6)
  N-[(R)-4-phosphopantothenoyl]-L-cysteine + H(+) = (R)-4'-phosphopantetheine + CO2 [RHEA:16793]
  (R)-4'-phosphopantothenate + L-cysteine + CTP = N-[(R)-4-phosphopantothenoyl]-L-cysteine + CMP + diphosphate + H(+) [RHEA:19397]
Step 4 of 5: pantetheine-phosphate adenylyltransferase (EC 2.7.7.3). Genes: coaD (GRI91_02470, A0A6I4T118)
  (R)-4'-phosphopantetheine + ATP + H(+) = 3'-dephospho-CoA + diphosphate [RHEA:19801]
Step 5 of 5: dephospho-CoA kinase (EC 2.7.1.24). Genes: coaE (GRI91_07755, A0A6I4T469)
  3'-dephospho-CoA + ATP = ADP + CoA + H(+) [RHEA:18245]

Pathway: coenzyme A biosynthesis (cofactor biosynthesis) in Altericroceibacterium endophyticum.
